Multi-process regulation > calcium-dependent signalling > CBL-CIPK calcium sensor and kinase complex > calcium sensor (CBL)
Arabidopsis thaliana, MapMan bin assignment (MapMan store resource 532)

Identifier: 27.8.6.1
Parent bin: Multi-process regulation > calcium-dependent signalling > CBL-CIPK calcium sensor and kinase complex

Genes assigned to this bin (10):
CBL10 CBL1 CBL9 CBL5 CBL2 CBL8 CBL3 CBL7 CBL6 SOS3
